EDA signaling in hair follicle development
Pan troglodytes pathway, WikiPathways WP3930
This pathway was inferred from Mus musculus pathway "EDA Signalling in Hair Follicle Development", WP3652 revision 89222, with a 82.0% conversion rate.
Classified as: signaling pathway; altered nuclear factor kappa B signaling pathway; hair follicle cell; nuclear factor kappa B signaling pathway

EDA protein regulation of hair follicle growth and differentiation through activation Nf-kB pathway occurring by binding of p65/p50 complex. The new protein complex of Nf-kB/p65/p50 activates Wnt and Bmp pathway inhibitors stopping induction/patterning. Nf-kB complex then binds with Ltb and Shh to activate pathways for growth and differentiation. This pathway is based on figure 4 from Cui et al.

How the pathway is wired:
- EDA leads to EDAR:EDARADD complex
- EDAR:EDARADD complex leads to p50:p65 complex
- p50:p65 complex binds Nf-kB
- Nf-kB leads to DKK4:DKK1 complex
- Nf-kB binds SHH
- Nf-kB binds LTB
- Nf-kB leads to SOSTDC1
- DKK4:DKK1 complex inhibits WNT3
- SOSTDC1 inhibits BMP1
- GLI1:PTCH1:SHH complex leads to [Cell growth]
- RELB:LTB complex leads to [Cell differentiation]

Members (13): BMP1, WNT3, EDA, RELB, LTB, EDAR, DKK4, SOSTDC1, EDARADD, DKK1, GLI1, PTCH1, SHH

Linked pathways: Cell differentiation; Cell growth
Diagram labels: Induction / patterning
Notes on components:
- BMP1: BMP Not Specified
- [Cell growth]: Identifier Not Found
- PTCH1: Ptc Not Specified
References:
- Cui CY et al. (2006) Ectodysplasin regulates the lymphotoxin-beta pathway for hair differentiation. Proc Natl Acad Sci U S A. PMID 16738056